A KEGG organism pathway
Organism: Citrobacter pasteurii (Prokaryotes > Bacteria > Enterobacteria > Citrobacter)
Projected from a reference pathway through KEGG orthologs, so not all of it need apply to this organism.

## Reactions
Methylphosphonate => alpha-D-Ribose 1-methylphosphonate 5-triphosphate. ATP + Methylphosphonate <=> alpha-D-Ribose 1-methylphosphonate 5-triphosphate + Adenine (R10185, EC 2.7.8.37). Catalysed by alpha-D-ribose 1-methylphosphonate 5-triphosphate synthase subunit PhnL: phnL (CUC49_21265); alpha-D-ribose 1-methylphosphonate 5-triphosphate synthase subunit PhnI: CUC49_21280; alpha-D-ribose 1-methylphosphonate 5-triphosphate synthase subunit PhnH: CUC49_21285; alpha-D-ribose 1-methylphosphonate 5-triphosphate synthase subunit PhnG: phnG (CUC49_21290).
alpha-D-Ribose 1-methylphosphonate 5-triphosphate => alpha-D-Ribose 1-methylphosphonate 5-phosphate. alpha-D-Ribose 1-methylphosphonate 5-triphosphate + H2O <=> alpha-D-Ribose 1-methylphosphonate 5-phosphate + Diphosphate (R10186, EC 3.6.1.63). Catalysed by alpha-D-ribose 1-methylphosphonate 5-triphosphate diphosphatase: CUC49_21260.
alpha-D-Ribose 1-methylphosphonate 5-phosphate => Methane + alpha-D-Ribose 1,2-cyclic phosphate 5-phosphate. alpha-D-Ribose 1-methylphosphonate 5-phosphate + S-Adenosyl-L-methionine + Reduced acceptor <=> alpha-D-Ribose 1,2-cyclic phosphate 5-phosphate + Methane + L-Methionine + 5'-Deoxyadenosine + Acceptor (R10204, EC 4.7.1.1). Catalysed by alpha-D-ribose 1-methylphosphonate 5-phosphate C-P lyase: CUC49_21275.
alpha-D-Ribose 1,2-cyclic phosphate 5-phosphate => D-Ribose 1,5-bisphosphate. alpha-D-Ribose 1,2-cyclic phosphate 5-phosphate + H2O <=> D-Ribose 1,5-bisphosphate (R10205, EC 3.1.4.55). Catalysed by phosphoribosyl 1,2-cyclic phosphate phosphodiesterase: CUC49_21245.
2-Aminoethylphosphonate => 2-Acetamidoethylphosphonate. Acetyl-CoA + 2-Aminoethylphosphonate <=> 2-Acetamidoethylphosphonate + CoA (R11479, EC 2.3.1.280). Catalysed by (aminoalkyl)phosphonate N-acetyltransferase / [protein]-L-lysine N-acetyltransferase: CUC49_21250.

This pathway is Phosphonate and phosphinate metabolism - Citrobacter pasteurii.
KEGG pathway cpar00440
Class: Metabolism > Metabolism of other amino acids

Natural products containing carbon-phosphorous bonds, so-called C-P compounds, are derivatives of phosphonate and phosphinate with substitution of alkyl group for hydrogen of phosphorus-hydrogen bonds. C-P compounds have been found in many organisms, but only protists and bacteria, mostly Actinobacteria, have biosynthetic capacity. A common reaction in the biosynthetic pathway is C-P bond forming reaction from phosphoenolpyruvate (PEP) to phosphonopyruvate (PnPy) catalyzed by PEP phosphomutase. 2-Aminoethylphosphonate (AEP) is the most abundant C-P compound in the natural world. AEP derivatives include phosphonoprotein, phosphonoglycan, and phosphonolipid. Other known C-P compounds are bioactive substances used in medicine (antibiotics) and agriculture (herbicide) such as fosfomycin, FR-33289, rhizocticin, and bialaphos.
